Glycine biosynthesis in Marichromatium purpuratum 984

Class: Amino-acid biosynthesis. Proteins placed by automatic annotation (unreviewed entries).

Sub-pathway: glycine from L-serine
Step 1 of 1: glycine hydroxymethyltransferase (EC 2.1.2.1). Genes: glyA (MARPU_05015, W0DXJ0), glyA (MARPU_10150, W0E4R2)
  (6R)-5,10-methylene-5,6,7,8-tetrahydrofolate + glycine + H2O = (6S)-5,6,7,8-tetrahydrofolate + L-serine [RHEA:15481]
